# Monoterpenoid biosynthesis - Quillaja saponaria (soapbark tree)
KEGG pathway qsa00902
Organism: Quillaja saponaria (soapbark tree) (Eukaryotes > Plants > Eudicots > Quillaja family)
Derived from the reference map by orthology, which does not show that the pathway is active here.
Class: Metabolism > Metabolism of terpenoids and polyketides

Monoterpenoids (C10 terpenoids) are a group of terpenoids consisting of two isoprene units. They are derived from geranyl diphosphate (GPP). Most monoterpenoids are volatile oils with highly distinctive aromas and flavors, such as essential oils, turpentine, and oleoresins of coniferous plants. This map shows some examples. The monoterpene ketone l-menthone is specifically converted to l-menthol and d-neomenthol in mature peppermint leaves. The iridoids constitute a family of highly oxygenated monoterpenes, mixtures of which are present in many medicinal plants, such as valerian. They are derived from geraniol or nerol via oxidation of a terminal methyl group. The cyclopentane ring of loganin can itself be cleaved in a further P450-dependent step, leading to secologanin, which provides the carbon skeleton for many powerfully bioactive secondary metabolites of indole alkaloids.

Reactions:
* (6E)-8-Hydroxygeraniol => (6E)-8-Oxogeranial. (6E)-8-Hydroxygeraniol + 2 NADP+ <=> (6E)-8-Oxogeranial + 2 NADPH + 2 H+ (R08499, EC 1.1.1.324). Catalysed by 8-hydroxygeraniol dehydrogenase: O6P43_025192, O6P43_025193, O6P43_025194, O6P43_033266, O6P43_033267, O6P43_033268, O6P43_033269, O6P43_025191.
* (-)-Menthone => (+)-Neomenthol. (+)-Neomenthol + NADP+ <=> (-)-Menthone + NADPH + H+ (R02548, EC 1.1.1.208). Catalysed by (+)-neomenthol dehydrogenase: O6P43_017585, O6P43_017587, O6P43_027205, O6P43_020847, O6P43_020848, O6P43_020849, O6P43_020850, O6P43_014595.
